MapMan bin: Multi-process regulation > circadian clock system > morning element regulation > repression factor (TZP)
Species: Oryza sativa ssp. japonica
Database: MapMan bin assignment (PLAZA 5.0)
Identifier: 27.1.5.4
Parent bin: Multi-process regulation > circadian clock system > morning element regulation

Genes assigned to this bin (1):
- LOC4327159 (uncharacterized LOC4327159)
